One subsystem of EMBL GEMs Thalassospira alkalitolerans JCM 18968, a genome-scale metabolic model of Thalassospira alkalitolerans JCM 18968: 5 reactions and 3 genes.
The model file names no subsystems; reactions are grouped by the subsystem or pathway that their identifiers have in BiGG, VMH, KEGG or MetaCyc, so a group may be only a fragment of its pathway.

1. 3 4 dihydroxyphenylacetate 2 3 dioxygenase, EC 1.13.11.15
   O2 + 3-4-Dihydroxyphenylacetate => H+ + 2-Hydroxy-5-carboxymethylmuconate-Semialdehyde  (cytosol)

2. 4 carboxy 2 hydroxymuconate 6 semialdehyde dehydrogenase, EC 1.2.1.60
   H2O + NAD+ + 2-Hydroxy-5-carboxymethylmuconate-Semialdehyde => 2 H+ + NADH + 5-Carboxymethyl-2-hydroxymuconate  (cytosol)
   Genes: WP_085617082.1

3. 5 carboxy 2 oxohept 3 enedioate decarboxylation
   H+ + 5-Carboxy-2-oxohept-3-enedioate => CO2 + 2-Hydroxyhepta-2-4-dienedioate  (cytosol)
   Genes: WP_085615854.1 or WP_085619082.1

4. 2hh24dd hydratase
   H2O + 2-Hydroxyhepta-2-4-dienedioate => 4-Hydroxy-2-ketopimelate  (cytosol)

5. 4h2kpi Lyase, EC 4.1.2.52
   4-Hydroxy-2-ketopimelate => Pyruvate + Succinic semialdehyde  (cytosol)

Subsystem: 4 hydroxyphenylacetate catabolism